Organism: Limimonas halophila. Proteins placed by automatic annotation (unreviewed entries).

Member: molybdopterin synthase (EC 2.8.1.12). Genes: SAMN05216241_101366 (A0A1G7LTG8)
  2 [molybdopterin-synthase sulfur-carrier protein]-C-terminal-Gly-aminoethanethioate + cyclic pyranopterin phosphate + H2O = molybdopterin + 2 [molybdopterin-synthase sulfur-carrier protein]-C-terminal Gly-Gly + 2 H(+) [RHEA:26333]
Member: molybdopterin molybdotransferase (EC 2.10.1.1). Genes: SAMN05216241_101368 (A0A1G7LTG0), SAMN05216241_10284 (A0A1G7NA23)
  adenylyl-molybdopterin + molybdate = Mo-molybdopterin + AMP + H(+) [RHEA:35047]
Member: GTP 3',8-cyclase (EC 4.1.99.22). Genes: moaA (SAMN05216241_101441, A0A1G7M0S6)
  GTP + AH2 + S-adenosyl-L-methionine = (8S)-3',8-cyclo-7,8-dihydroguanosine 5'-triphosphate + 5'-deoxyadenosine + L-methionine + A + H(+) [RHEA:49576]
Member: cyclic pyranopterin monophosphate synthase (EC 4.6.1.17). Genes: moaC (SAMN05216241_10285, A0A1G7N9Z7)
  (8S)-3',8-cyclo-7,8-dihydroguanosine 5'-triphosphate = cyclic pyranopterin phosphate + diphosphate [RHEA:49580]
Other members. Genes: SAMN05216241_10686 (A0A1G7S1L3)

Pathway: molybdopterin biosynthesis (cofactor biosynthesis) in Limimonas halophila.
